MapMan bin: Chromatin organisation > DNA methylation > ROS1-mediated DNA demethylation > regulatory factor (MEM1)
Species: Triticum aestivum
Database: MapMan bin assignment (PLAZA 5.0)
Identifier: 12.5.3.3
Parent bin: Chromatin organisation > DNA methylation > ROS1-mediated DNA demethylation

Genes assigned to this bin (3):
- LOC123061427 (uncharacterized LOC123061427)
- LOC123078528 (uncharacterized LOC123078528)
- LOC123070073 (uncharacterized LOC123070073)
